Ribosome - Methylomonas sp. LW13
KEGG pathway metl03010
Organism: Methylomonas sp. LW13 (Prokaryotes > Bacteria > other Gammaproteobacteria > Methylomonas)
Projected from a reference pathway through KEGG orthologs, so not all of it need apply to this organism.
Class: Genetic Information Processing > Translation

Genes
U737_07470: 16S ribosomal RNA [K01977]
U737_19740: 16S ribosomal RNA [K01977]
U737_22565: 16S ribosomal RNA [K01977]
U737_07485: 23S ribosomal RNA [K01980]
U737_19725: 23S ribosomal RNA [K01980]
U737_22550: 23S ribosomal RNA [K01980]
rrf (U737_07490): 5S ribosomal RNA [K01985]
rrf (U737_19720): 5S ribosomal RNA [K01985]
rrf (U737_22545): 5S ribosomal RNA [K01985]
U737_14510: 30S ribosomal protein S1 [K02945]
rpsB (U737_13495): 30S ribosomal protein S2 [K02967]
U737_04335: 30S ribosomal protein S3 [K02982]
U737_04425: 30S ribosomal protein S4 [K02986]
U737_04390: 30S ribosomal protein S5 [K02988]
U737_07995: 30S ribosomal protein S6 [K02990]
U737_04285: 30S ribosomal protein S7 [K02992]
U737_04375: 30S ribosomal protein S8 [K02994]
U737_05955: 30S ribosomal protein S9 [K02996]
U737_04300: 30S ribosomal protein S10 [K02946]
U737_04420: 30S ribosomal protein S11 [K02948]
U737_04280: 30S ribosomal protein S12 [K02950]
U737_04415: 30S ribosomal protein S13 [K02952]
U737_04370: 30S ribosomal protein S14 [K02954]
U737_08210: 30S ribosomal protein S15 [K02956]
U737_04635: 30S ribosomal protein S16 [K02959]
rpsQ (U737_04350): 30S ribosomal protein S17 [K02961]
rpsR (U737_08000): 30S ribosomal protein S18 [K02963]
U737_04325: 30S ribosomal protein S19 [K02965]
U737_20640: 30S ribosomal protein S20 [K02968]
U737_21840: 30S ribosomal protein S21 [K02970]
U737_04255: 50S ribosomal protein L1 [K02863]
U737_04320: 50S ribosomal protein L2 [K02886]
U737_04305: 50S ribosomal protein L3 [K02906]
U737_04310: 50S ribosomal protein L4 [K02926]
U737_04365: 50S ribosomal protein L5 [K02931]
U737_04380: 50S ribosomal protein L6 [K02933]
U737_08010: 50S ribosomal protein L9 [K02939]
U737_04260: 50S ribosomal protein L10 [K02864]
rplK (U737_04250): 50S ribosomal protein L11 [K02867]
U737_04265: 50S ribosomal protein L7/L12 [K02935]
U737_05960: 50S ribosomal protein L13 [K02871]
U737_04355: 50S ribosomal protein L14 [K02874]
U737_04400: 50S ribosomal protein L15 [K02876]
U737_04340: 50S ribosomal protein L16 [K02878]
U737_04435: 50S ribosomal protein L17 [K02879]
U737_04385: 50S ribosomal protein L18 [K02881]
U737_04650: 50S ribosomal protein L19 [K02884]
U737_14095: 50S ribosomal protein L20 [K02887]
rplU (U737_02460): 50S ribosomal protein L21 [K02888]
U737_04330: 50S ribosomal protein L22 [K02890]
U737_04315: 50S ribosomal protein L23 [K02892]
U737_04360: 50S ribosomal protein L24 [K02895]
U737_04205: 50S ribosomal protein L25/general stress protein Ctc [K02897]
U737_02455: 50S ribosomal protein L27 [K02899]
U737_00175: 50S ribosomal protein L28 [K02902]
U737_04345: 50S ribosomal protein L29 [K02904]
U737_04395: 50S ribosomal protein L30 [K02907]
U737_22625: 50S ribosomal protein L31 [K02909]
U737_07200: 50S ribosomal protein L32 [K02911]
rpmG (U737_00170): 50S ribosomal protein L33 [K02913]
U737_20545: 50S ribosomal protein L34 [K02914]
U737_14100: 50S ribosomal protein L35 [K02916]
U737_04410: 50S ribosomal protein L36 [K02919]
